Organism: Flaviaesturariibacter aridisoli. Proteins placed by automatic annotation (unreviewed entries).

Other members. Genes: efp (E0486_03360, A0A4R4E554)

Pathway: polypeptide chain elongation (protein biosynthesis) in Flaviaesturariibacter aridisoli.
